Fatty acid activation in Mycobacterium asiaticum DSM 44297
Subsystem of EMBL GEMs Mycobacterium asiaticum DSM 44297, a genome-scale metabolic model of Mycobacterium asiaticum DSM 44297. It holds 6 reactions and 9 genes.
The model file names no subsystems; reactions are grouped by the subsystem or pathway that their identifiers have in BiGG, VMH, KEGG or MetaCyc, so a group may be only a fragment of its pathway.

1. Fatty acid  CoA ligase  hexadecanoate, EC 6.2.1.3
   ATP + CoA + Hexadecanoate (n-C16:0) → AMP + Palmitoyl-CoA (n-C16:0CoA) + Diphosphate  (cytosol)
   Genes: fadD8 [WP_036352324_1] or BST16_RS09910 [WP_036353342_1] or car [WP_036355184_1] or fadD12 [WP_036355353_1] or WP_036359445.1 or BST16_RS02160 [WP_080696756_1] or BST16_RS02135 [WP_080696757_1] or WP_080696830.1

2. Fatty acid  CoA ligase  hexadecenoate
   ATP + CoA + Hexadecenoate (n-C16:1) → AMP + Hexadecenoyl-CoA (n-C16:1CoA) + Diphosphate  (cytosol)
   Genes: fadD8 [WP_036352324_1] or BST16_RS09910 [WP_036353342_1] or BST16_RS02160 [WP_080696756_1] or BST16_RS02135 [WP_080696757_1] or WP_080696830.1

3. Fatty acid  CoA ligase  octadecanoate, EC 6.2.1.3
   ATP + CoA + Octadecanoate (n-C18:0) → AMP + Diphosphate + Stearoyl-CoA (n-C18:0CoA)  (cytosol)
   Genes: BST16_RS02160 [WP_080696756_1] or BST16_RS02135 [WP_080696757_1]

4. Fatty acid  CoA ligase  octadecenoate
   ATP + CoA + Octadecenoate (n-C18:1) → AMP + Octadecenoyl-CoA (n-C18:1CoA) + Diphosphate  (cytosol)
   Genes: fadD8 [WP_036352324_1] or BST16_RS09910 [WP_036353342_1] or BST16_RS18885 [WP_036355952_1] or BST16_RS02160 [WP_080696756_1] or BST16_RS02135 [WP_080696757_1] or WP_080696830.1

5. Fatty-acid--CoA ligase
   ATP + CoA + Arachidic acid → AMP + Diphosphate + Arachidyl coenzyme A  (cytosol)
   Genes: BST16_RS02160 [WP_080696756_1] or BST16_RS02135 [WP_080696757_1]

6. Fatty-acid--CoA ligase (octanoate), EC 6.2.1.3
   ATP + CoA + Octanoate (n-C8:0) → AMP + Octanoyl-CoA (n-C8:0CoA) + Diphosphate  (cytosol)
   Genes: car [WP_036355184_1] or BST16_RS02160 [WP_080696756_1] or BST16_RS02135 [WP_080696757_1]

Genes: fadD8, BST16_RS09910, car, fadD12, WP_036359445.1, BST16_RS02160, BST16_RS02135, WP_080696830.1, BST16_RS18885